Beta oxidation of octanoyl-CoA to hexanoyl-CoA

Organism: Drosophila melanogaster
Source: Reactome R-DME-77348; GO: fatty acid beta-oxidation (GO:0006635)

Inferred computationally, by protein orthology, from the curated human pathway; names of forms and residue numbers follow that pathway's proteins.

Parent pathway: mitochondrial fatty acid beta-oxidation of saturated fatty acids

Steps, following the curated links (steps without a link are placed after those that make their inputs):

Step 1: Octanoyl-CoA+FAD => trans-Oct-2-enoyl-CoA+FADH2
Reaction: Octanoyl-CoA + H+ + FAD -> FADH2 + trans-Oct-2-enoyl-CoA
Compartment: mitochondrial matrix
Enzyme or catalyst: ACADM tetramer, acyl-CoA dehydrogenase activity (EC 1.3.99.3)
Where:
  ACADM tetramer = complex of 4 ACADM (Mcad)
References, PMID: 3597357, 13295225
Follows, from another pathway: 3-oxodecanoyl-CoA + CoA => octanoyl-CoA + acetyl-CoA (in Beta oxidation of decanoyl-CoA to octanoyl-CoA-CoA)
Next: step 2
Leads on, in another pathway, to: Reducing equivalents from beta-oxidation of fatty acids transfer to ETF (in Respiratory electron transport)

Step 2: (2E)-octenoyl-CoA + H2O => (3S)-hydroxyoctanoyl-CoA
Reaction: trans-Oct-2-enoyl-CoA + H2O -> (S)-Hydroxyoctanoyl-CoA
Compartment: mitochondrial matrix
Enzyme or catalyst: ECHS1 hexamer, enoyl-CoA hydratase activity (active unit: ECHS1) (EC 4.2.1.17)
Where:
  (S)-Hydroxyoctanoyl-CoA = (S)-3-hydroxyoctanoyl-CoA(4-)
  ECHS1 hexamer = complex of 6 ECHS1
References, PMID: 13295248

Step 3: 3-oxooctanoyl-CoA + CoA => hexanoyl-CoA + acetyl-CoA
Reaction: CoA + 3-Oxooctanoyl-CoA -> HX-CoA + Ac-CoA
Compartment: mitochondrial matrix
Enzyme or catalyst: Trifunctional Protein, acetyl-CoA C-acyltransferase activity (EC 2.3.1.16)
Where:
  CoA = coenzyme A(4-)
  HX-CoA = hexanoyl-CoA(4-)
  Ac-CoA = acetyl-CoA(4-)
  Trifunctional Protein = complex of 2 Mtpalpha, 2 Mtpbeta
References, PMID: 1550553
Leads on, in another pathway, to: Hexanoyl-CoA+FAD => trans-Hex-2-enoyl-CoA+FADH2 (in Beta oxidation of hexanoyl-CoA to butanoyl-CoA)

Participating genes (4): Echs1, Mcad, Mtpalpha, Mtpbeta